CTP biosynthesis via salvage pathway in Spiroplasma clarkii

Class: Pyrimidine metabolism. Proteins placed by automatic annotation (unreviewed entries).

Sub-pathway: CTP from cytidine
Step 1 of 3: uridine/cytidine kinase (EC 2.7.1.48). Genes: udk (SCLAR_v1c07010, A0A1Y0L0V9)
  uridine + ATP = UMP + ADP + H(+) [RHEA:16825]
  cytidine + ATP = CMP + ADP + H(+) [RHEA:24674]
